Taurine and hypotaurine metabolism - Bergeyella porcorum
KEGG pathway bpor00430
Organism: Bergeyella porcorum (Prokaryotes > Bacteria > Bacteroidota > Bergeyella)
Genes are placed on KEGG's reference pathway by orthology. The organism may not use every step.
Class: Metabolism > Metabolism of other amino acids

Reactions
  Taurine => 5-L-Glutamyl-taurine. (5-L-Glutamyl)-peptide + Taurine <=> Peptide + 5-L-Glutamyl-taurine (R01687, EC 2.3.2.2). Catalysed by gamma-glutamyltranspeptidase / glutathione hydrolase: ggt (BPO_0224).
  L-Alanine <=> Pyruvate. L-Alanine + NAD+ + H2O <=> Pyruvate + Ammonia + NADH + H+ (R00396, EC 1.4.1.1). Catalysed by alanine dehydrogenase: ald (BPO_2303).
